MapMan bin: DNA damage response > mismatch repair (MMR) > MSH2-x mismatch repair heterodimer components > component MSH7
Species: Chenopodium quinoa
Database: MapMan bin assignment (MapMan store resource 546)
Identifier: 14.7.1.4
Parent bin: DNA damage response > mismatch repair (MMR) > MSH2-x mismatch repair heterodimer components

Genes assigned to this bin (2):
- aur62021519-ra
- aur62011008-ra
